# Base excision repair - Chlamydia serpentis
KEGG pathway csee03410
Organism: Chlamydia serpentis (Prokaryotes > Bacteria > Chlamydiota > Chlamydia)
Projected from a reference pathway through KEGG orthologs, so not all of it need apply to this organism.
Class: Genetic Information Processing > Replication and repair

Genes
nfo (C10C_0702): Endonuclease 4,endonuclease IV,Endonuclease IV,apurinic endonuclease (APN1),Xylose isomerase-like TIM barrel [K01151; EC 3.1.21.2]
ligA (C10C_0125): DNA ligase,NAD-dependent DNA ligase LigA,3-methyladenine DNA glycosylase,DNA ligase, NAD-dependent,NAD-dependent DNA ligase adenylation domain [K01972; EC 6.5.1.2]
mutY (C10C_0367): A\/G-specific adenine glycosylase,adenine DNA glycosylase,A\/G-specific adenine glycosylase,HhH-GPD superfamily base excision DNA repair protein [K03575; EC 3.2.2.31]
ung (C10C_0744): Uracil-DNA glycosylase,uracil-DNA glycosylase,uracil-DNA glycosylase,Uracil DNA glycosylase superfamily [K03648; EC 3.2.2.27]
C10C_0459: 3-methyladenine DNA glycosylase,DNA-3-methyladenine glycosylase,Methylpurine-DNA glycosylase (MPG) [K03652; EC 3.2.2.21]
recJ (C10C_0521): Single-stranded-DNA-specific exonuclease recJ,ssDNA exonuclease RecJ,Uncharacterized protein conserved in bacteria,single-stranded-DNA-specific exonuclease RecJ,DHH family [K07462; EC 3.1.-.-]
pdg (C10C_0807): UV-endonuclease,endonuclease III,3-methyladenine DNA glycosylase\/8-oxoguanine DNA glycosylase,endonuclease III,HhH-GPD superfamily base excision DNA repair protein [K10773; EC 3.2.2.-, 4.2.99.18]
